Putrescine biosynthesis I

Organism: Prunus avium
Source: Plant Reactome R-PAV-1119447; GO: obsolete putrescine biosynthetic process from arginine (GO:0033388)

Inferred computationally, by protein orthology, from the curated rice pathway; names of forms and residue numbers follow that pathway's proteins.

Part of: Amine and polyamine biosynthesis

Steps:

(1) Arginine decarboxylase
Reaction: L-Arg → CO2 + AGM
Location: cytosol
Enzyme or catalyst: ADC2, arginine decarboxylase activity (EC 4.1.1.19)
Where:
  L-Arg = L-argininium(1+)
  AGM = agmatinium(2+)
Leads on, in another pathway, to: Agmatine deiminase (in Putrescine biosynthesis II)

Genes (1): ADC2